Glycolysis in Pseudolysobacter antarcticus AQ6-296

Genome GCF_004168365.1 (Gammaproteobacteria); 11 of 18 orthologous groups present.

- Glk, Glucokinase (COG0837; EC 2.7.1.2): ELE36_RS04820 (WP_129832010.1, 329 aa), ELE36_RS12175 (WP_129833664.1, 344 aa)
- Pgi, Glucose-6-phosphate isomerase (COG0166; EC 5.3.1.9): ELE36_RS13440 (WP_129834120.1, 553 aa)
- PfkA, 6-phosphofructokinase, ATP- or PPi-dependent (COG0205; EC 2.7.1.11;EC 2.7.1.90): ELE36_RS01910 (WP_129831488.1, 424 aa)
- RbsK, 6-phosphofructokinase, ribokinase family (COG0524; EC 2.7.1.11): ELE36_RS02235 (WP_129831542.1, 310 aa), ELE36_RS02940 (WP_165371711.1, 339 aa), ELE36_RS10605 (WP_129833118.1, 324 aa), ELE36_RS16860 (WP_129835349.1, 322 aa)
- Fba1, Fructose bisphosphate aldolase, class I (COG3588; EC 4.1.2.13): ELE36_RS17285 (WP_129835501.1, 336 aa)
- TpiA, Triosephosphate isomerase (COG0149; EC 5.3.1.1): ELE36_RS13840 (WP_129834256.1, 252 aa)
- GapA, Glyceraldehyde-3-phosphate dehydrogenase (COG0057; EC 1.2.1.12): ELE36_RS17330 (WP_129835517.1, 337 aa)
- Pgk, 3-phosphoglycerate kinase (COG0126; EC 2.7.2.3): ELE36_RS17310 (WP_129835511.1, 391 aa)
- GpmI, Phosphoglycerate mutase, BPG-independent (COG0696; EC 5.4.2.12): ELE36_RS18595 (WP_129835961.1, 514 aa)
- Eno, Enolase (COG0148; EC 4.2.1.11): ELE36_RS11580 (WP_129833448.1, 433 aa)
- PykF, Pyruvate kinase (COG0469; EC 2.7.1.40): ELE36_RS17295 (WP_129835505.1, 488 aa)
Not found in this genome: Hxk (COG5026), OxdD (COG2140), Pfk2 (COG4809), Fba (COG0191), FbaB (COG1830), GpmA (COG0588), ApgM (COG3635)
